One CAZy family.
Activities in Family: native crystalline cellulose binding
Note: Created after Kojima et al. [DOI=10.1016/j.carbpol.2024.122651] who demonstrated the native crystalline cellulose binding of the module associated to a AA9 in the GtLPMO9A-2 protein of Gloeophyllum trabeum NBRC 6430.

Together, these records describe Carbohydrate-Binding Module family CBM104.